EMBL GEMs Ferrimonas futtsuensis DSM 18154: Energy Metabolism
Organism: Ferrimonas futtsuensis DSM 18154
4 reactions and 3 genes.
The model file names no subsystems; reactions are grouped by the subsystem or pathway that their identifiers have in BiGG, VMH, KEGG or MetaCyc, so a group may be only a fragment of its pathway.

1. Electrode Cytochrome interaction - Anode (Electrons Out) (ELCYTO)
   Anode (oxidized) + Outer Membrane Cytochrome c reduced (high potential) -> Anode (reduced) + Outer Membrane Cytochrome c type oxidized (high potential)  (extracellular space)
   Genes: WP_028108793.1

2. Ferredoxin NADPH linked hydrogenase (HYDFDN2r)
   2 H2 + NADP+ + Ferredoxin (oxidized form 4:2) <-> 3 H+ + NADPH + Ferredoxin (reduced form 4:2)  (cytosol)

3. NADH dehydrogenase (NADHDH)
   3 H+ [cytosol] + NADH [cytosol] + Ubiquinone [cytosol] -> NAD+ [cytosol] + 2 H+ [extracellular space] + Ubiquinol [cytosol]
   Genes: WP_028109440.1

4. Succinate dehydrogenase cytochrome b (SUCD3)
   FADH2 + Ubiquinone -> FAD + Ubiquinol  (cytosol)
   Genes: WP_084643768.1